Organism: Acer truncatum
Source: MapMan bin assignment (PLAZA 5.0)

Genes assigned to this bin (13):
Atru.chr12.1026, Atru.chr7.2056, Atru.chr1.1836, Atru.chr7.1455, Atru.chr4.2715, Atru.chr5.1982, Atru.chr2.1859, Atru.chr1.2688, Atru.chr12.987, Atru.chr2.525, Atru.chr5.1313, Atru.chr1.2952, Atru.chr1.3522

MapMan bin: Phytohormone action > cytokinin > perception and signal transduction > signal transducer (AHP)
Identifier: 11.4.2.2
Parent bin: Phytohormone action > cytokinin > perception and signal transduction
